XMP biosynthesis via de novo pathway in Paracoccus isoporae

Class: Purine metabolism. Proteins placed by automatic annotation (unreviewed entries).

Sub-pathway: XMP from IMP
Step 1 of 1: IMP dehydrogenase (EC 1.1.1.205). Genes: guaB (SAMN05421538_104228, A0A1G7ARK4)
  IMP + NAD(+) + H2O = XMP + NADH + H(+) [RHEA:11708]
